A KEGG organism pathway
Organism: Lysinibacillus pakistanensis (Prokaryotes > Bacteria > Bacilli > Lysinibacillus)
Projected from a reference pathway through KEGG orthologs, so not all of it need apply to this organism.

Reactions
di-trans,poly-cis-Undecaprenyl diphosphate => di-trans,poly-cis-Undecaprenyl phosphate. di-trans,poly-cis-Undecaprenyl diphosphate + H2O <=> di-trans,poly-cis-Undecaprenyl phosphate + Orthophosphate (R05627, EC 3.6.1.27). Catalysed by undecaprenyl-diphosphatase: GDS87_02080, GDS87_15165; undecaprenyl-diphosphatase: GDS87_17335.
D-Alanine + (DAG)1 (Glc)2 (GlcNAc)1 (Gro)2 (*)1 (P)2 => (Ala)1 (DAG)1 (Glc)2 (GlcNAc)1 (Gro)2 (*)1 (P)2. ATP + D-Alanine + G13185 <=> AMP + Diphosphate + G13186 (R12812, EC 6.1.1.13). Catalysed by D-alanine--poly(phosphoribitol) ligase subunit 1: dltA (GDS87_19750); membrane protein involved in D-alanine export: dltB (GDS87_19755); D-alanine transfer protein: dltD (GDS87_19765); D-alanine--poly(phosphoribitol) ligase subunit 2: dltC (GDS87_19760).
D-Alanine + (DAG)1 (Gal)2 (Glc)1 (Gro)2 (*)1 (P)2 => (Ala)1 (DAG)1 (Gal)2 (Glc)1 (Gro)2 (*)1 (P)2. ATP + D-Alanine + G13192 <=> AMP + Diphosphate + G13193 (R12904, EC 6.1.1.13). Catalysed by D-alanine--poly(phosphoribitol) ligase subunit 1: dltA; membrane protein involved in D-alanine export: dltB; D-alanine transfer protein: dltD; D-alanine--poly(phosphoribitol) ligase subunit 2: dltC.
UDP-N-acetyl-D-glucosamine + di-trans,poly-cis-Undecaprenyl phosphate => N-Acetyl-alpha-D-glucosaminyl-diphospho-ditrans,octacis-undecaprenol. UDP-N-acetyl-D-glucosamine + di-trans,poly-cis-Undecaprenyl phosphate <=> N-Acetyl-alpha-D-glucosaminyl-diphospho-ditrans,octacis-undecaprenol + UMP (R12859, EC 2.7.8.33). Catalysed by UDP-GlcNAc:undecaprenyl-phosphate/decaprenyl-phosphate GlcNAc-1-phosphate transferase: GDS87_03355, GDS87_15335.
N-Acetyl-alpha-D-glucosaminyl-diphospho-ditrans,octacis-undecaprenol + UDP-N-acetyl-D-mannosamine => N-Acetyl-beta-D-mannosaminyl-(1->4)-N-acetyl-alpha-D-glucosaminyl-diphospho-ditrans,octacis-undecaprenol. UDP-N-acetyl-D-mannosamine + N-Acetyl-alpha-D-glucosaminyl-diphospho-ditrans,octacis-undecaprenol <=> N-Acetyl-beta-D-mannosaminyl-(1->4)-N-acetyl-alpha-D-glucosaminyl-diphospho-ditrans,octacis-undecaprenol + UDP (R06129, EC 2.4.1.187). Catalysed by N-acetylglucosaminyldiphosphoundecaprenol N-acetyl-beta-D-mannosaminyltransferase: GDS87_03075.
D-Alanine + alpha-Glycosylated WTA => (Ala)1 (Glc)1 (GlcNAc)1 (Gro)2 (ManNAc)1 (*)1 (P)2 (PP-Und)1. ATP + D-Alanine + alpha-Glycosylated WTA <=> AMP + Diphosphate + G13180 (R12863, EC 6.1.1.13). Catalysed by D-alanine--poly(phosphoribitol) ligase subunit 1: dltA; membrane protein involved in D-alanine export: dltB; D-alanine transfer protein: dltD; D-alanine--poly(phosphoribitol) ligase subunit 2: dltC.
D-Alanine + beta-Glycosylated WTA => (Ala)1 (Glc)1 (GlcNAc)1 (Gro)1 (ManNAc)1 (Rib-ol)2 (*)1 (P)3 (PP-Und)1. ATP + D-Alanine + beta-Glycosylated WTA <=> AMP + Diphosphate + G13171 (R12867, EC 6.1.1.13). Catalysed by D-alanine--poly(phosphoribitol) ligase subunit 1: dltA; membrane protein involved in D-alanine export: dltB; D-alanine transfer protein: dltD; D-alanine--poly(phosphoribitol) ligase subunit 2: dltC.
D-Alanine + alpha-O-GlcNAcylated WTA => (Ala)1 (GlcNAc)2 (Gro)2 (ManNAc)1 (Rib-ol)1 (*)1 (P)3 (PP-Und)1. ATP + D-Alanine + alpha-O-GlcNAcylated WTA <=> AMP + Diphosphate + G13175 (R12871, EC 6.1.1.13). Catalysed by D-alanine--poly(phosphoribitol) ligase subunit 1: dltA; membrane protein involved in D-alanine export: dltB; D-alanine transfer protein: dltD; D-alanine--poly(phosphoribitol) ligase subunit 2: dltC.
D-Alanine + beta-O-GlcNAcylated WTA => (Ala)1 (GlcNAc)2 (Gro)2 (ManNAc)1 (Rib-ol)1 (*)1 (P)3 (PP-Und)1. ATP + D-Alanine + beta-O-GlcNAcylated WTA <=> AMP + Diphosphate + G13177 (R12873, EC 6.1.1.13). Catalysed by D-alanine--poly(phosphoribitol) ligase subunit 1: dltA; membrane protein involved in D-alanine export: dltB; D-alanine transfer protein: dltD; D-alanine--poly(phosphoribitol) ligase subunit 2: dltC.
D-Alanine + (GlcNAc)2 (Gro)2 (ManNAc)1 (Rib-ol)1 (*)1 (P)3 (PP-Und)1 => (Ala)1 (GlcNAc)2 (Gro)2 (ManNAc)1 (Rib-ol)1 (*)1 (P)3 (PP-Und)1. ATP + D-Alanine + G13178 <=> AMP + Diphosphate + G13179 (R12875, EC 6.1.1.13). Catalysed by D-alanine--poly(phosphoribitol) ligase subunit 1: dltA; membrane protein involved in D-alanine export: dltB; D-alanine transfer protein: dltD; D-alanine--poly(phosphoribitol) ligase subunit 2: dltC.
Phosphatidylglycerol + Glc2-DAG => GroP-Glc2DAG. Phosphatidylglycerol + Glc2-DAG <=> 1,2-Diacyl-sn-glycerol + GroP-Glc2DAG (R12900, EC 2.7.8.20). Catalysed by lipoteichoic acid synthase: GDS87_15655, GDS87_21140.
Phosphatidylglycerol + GroP-Glc2DAG => Polyglycerolphosphate lipoteichoic acid. n Phosphatidylglycerol + GroP-Glc2DAG <=> n 1,2-Diacyl-sn-glycerol + Polyglycerolphosphate lipoteichoic acid (R12901). Catalysed by lipoteichoic acid synthase: GDS87_15655, GDS87_21140.
Phosphatidylglycerol + GroP-Gal-Glc-DAG => Polyglycerolphosphate lipoteichoic acid. n Phosphatidylglycerol + GroP-Gal-Glc-DAG <=> n 1,2-Diacyl-sn-glycerol + Polyglycerolphosphate lipoteichoic acid (R12813). Catalysed by lipoteichoic acid synthase: GDS87_15655, GDS87_21140.

Other genes on the map
GDS87_03365: LytR family transcriptional regulator [K01005; EC 2.7.8.-]
GDS87_09720: LytR family transcriptional regulator [K01005; EC 2.7.8.-]
GDS87_12265: LytR family transcriptional regulator [K01005; EC 2.7.8.-]
GDS87_13665: transcriptional regulator [K01005; EC 2.7.8.-]
GDS87_15340: transcriptional regulator [K01005; EC 2.7.8.-]

This pathway is Teichoic acid biosynthesis - Lysinibacillus pakistanensis.
KEGG pathway lpak00552
Class: Metabolism > Glycan biosynthesis and metabolism
